3,4-dihydroxybenzoate biosynthesis in Pannonibacter phragmitetus

Class: Aromatic compound metabolism. Proteins placed by automatic annotation (unreviewed entries).

Sub-pathway: 3,4-dihydroxybenzoate from 3-dehydroquinate
Step 2 of 2: 3-dehydroshikimate dehydratase (EC 4.2.1.118). Genes: APZ00_24120 (A0A0U3PLN8)
  3-dehydroshikimate = 3,4-dihydroxybenzoate + H2O [RHEA:24848]
